L-arginine biosynthesis in Yersinia pseudotuberculosis IP 32953

Class: Amino-acid biosynthesis. Proteins placed by automatic annotation (unreviewed entries).

Sub-pathway: N(2)-acetyl-L-ornithine from L-glutamate
Step 4 of 4: acetylornithine transaminase (EC 2.6.1.11); succinyldiaminopimelate transaminase (EC 2.6.1.17). Genes: argD (YPTB3731, Q664N8)
  N(2)-acetyl-L-ornithine + 2-oxoglutarate = N-acetyl-L-glutamate 5-semialdehyde + L-glutamate [RHEA:18049]
  N-succinyl-(2S,6S)-2,6-diaminopimelate + 2-oxoglutarate = (S)-2-succinylamino-6-oxoheptanedioate + L-glutamate [RHEA:11960]

Sub-pathway: carbamoyl phosphate from bicarbonate
Step 1 of 1: carbamoyl-phosphate synthase (glutamine-hydrolyzing) (EC 6.3.5.5); carbamoyl-phosphate synthase (ammonia) (EC 6.3.4.16). Genes: carB (YPTB0624, Q66ER7)
  hydrogencarbonate + L-glutamine + 2 ATP + H2O = carbamoyl phosphate + L-glutamate + 2 ADP + phosphate + 2 H(+) [RHEA:18633]
  hydrogencarbonate + NH4(+) + 2 ATP = carbamoyl phosphate + 2 ADP + phosphate + 2 H(+) [RHEA:18029]
